MapMan bin: Photosynthesis > photophosphorylation > linear electron flow > ferredoxin-NADP reductase (FNR) activity > FNR membrane-tethering > FNR-interacting protein (TIC62)
Species: Oryza brachyantha
Database: MapMan bin assignment (PLAZA 5.0)
Identifier: 1.1.5.2.2.2
Parent bin: Photosynthesis > photophosphorylation > linear electron flow > ferredoxin-NADP reductase (FNR) activity > FNR membrane-tethering

Genes assigned to this bin (1):
- LOC102705947 (protein TIC 62, chloroplastic)
